Styrene degradation in Populus trichocarpa
Subsystem of Path2Models BMID000000140833, a genome-scale metabolic model of Populus trichocarpa. It holds 3 reactions and 3 genes.
The model assigns no subsystems; reactions are grouped by the KEGG pathway of their KEGG reaction, so a group may be only a fragment of its pathway. Arrows are two-way because the pipeline did not curate directions.

1. 4-Maleylacetoacetate cis-trans-isomerase (MNXR3379_i), EC 5.2.1.2
   4-maleylacetoacetate ⇌ 4-fumarylacetoacetate(2-)  (intracellular)
   Genes: POPTR_742621
   KEGG R03181

2. 4-fumarylacetoacetate fumarylhydrolase (MNXR2339_i), EC 3.7.1.2
   H2O + 4-fumarylacetoacetate(2-) ⇌ H(+) + acetoacetate + fumarate(2-)  (intracellular)
   Genes: POPTR_652386
   KEGG R01364

3. Homogentisate:oxygen 1,2-oxidoreductase (decyclizing) (MNXR2959_i), EC 1.13.11.5
   H(+) + 4-maleylacetoacetate ⇌ homogentisate + dioxygen  (intracellular)
   Genes: POPTR_1070174
   KEGG R02519